UDP-alpha-D-glucuronate biosynthesis in endosymbiont of Tevnia jerichonana (vent Tica)

Class: Nucleotide-sugar biosynthesis. Proteins placed by automatic annotation (unreviewed entries).

Sub-pathway: UDP-alpha-D-glucuronate from UDP-alpha-D-glucose
Step 1 of 1: UDP-glucose 6-dehydrogenase (EC 1.1.1.22). Genes: udg (TevJSym_as00690, G2FH06)
  UDP-alpha-D-glucose + 2 NAD(+) + H2O = UDP-alpha-D-glucuronate + 2 NADH + 3 H(+) [RHEA:23596]
